CTP biosynthesis via salvage pathway in Talaromyces stipitatus ATCC 10500

Class: Pyrimidine metabolism. Proteins placed by automatic annotation (unreviewed entries).

Sub-pathway: CTP from cytidine
Step 1 of 3: uridine/cytidine kinase (EC 2.7.1.48). Genes: TSTA_092220 (B8M304)
  cytidine + ATP = CMP + ADP + H(+) [RHEA:24674]
  uridine + ATP = UMP + ADP + H(+) [RHEA:16825]
